Organism: Ohtaekwangia koreensis. Proteins placed by automatic annotation (unreviewed entries).

Sub-pathway: AMP from IMP
Step 1 of 2: adenylosuccinate synthase (EC 6.3.4.4). Genes: purA (SAMN05660236_3911, A0A1T5LTL9)
  IMP + L-aspartate + GTP = N(6)-(1,2-dicarboxyethyl)-AMP + GDP + phosphate + 2 H(+) [RHEA:15753]
Step 2 of 2: adenylosuccinate lyase (EC 4.3.2.2). Genes: SAMN05660236_1727 (A0A1T5K275)
  N(6)-(1,2-dicarboxyethyl)-AMP = fumarate + AMP [RHEA:16853]
  (2S)-2-[5-amino-1-(5-phospho-beta-D-ribosyl)imidazole-4-carboxamido]succinate = 5-amino-1-(5-phospho-beta-D-ribosyl)imidazole-4-carboxamide + fumarate [RHEA:23920]

Pathway: AMP biosynthesis via de novo pathway (purine metabolism) in Ohtaekwangia koreensis.
